Glycine biosynthesis in Tessaracoccus flavus

Class: Amino-acid biosynthesis. Proteins placed by automatic annotation (unreviewed entries).

Sub-pathway: glycine from L-serine
Step 1 of 1: glycine hydroxymethyltransferase (EC 2.1.2.1). Genes: glyA (RPIT_11275, A0A1Q2CGS4)
  (6R)-5,10-methylene-5,6,7,8-tetrahydrofolate + glycine + H2O = (6S)-5,6,7,8-tetrahydrofolate + L-serine [RHEA:15481]
